AMP biosynthesis via de novo pathway in Ferrovum myxofaciens

Class: Purine metabolism. Proteins placed by automatic annotation (unreviewed entries).

Sub-pathway: AMP from IMP
Step 1 of 2: adenylosuccinate synthase (EC 6.3.4.4). Genes: purA (FEMY_18490, A0A8F3DX05)
  IMP + L-aspartate + GTP = N(6)-(1,2-dicarboxyethyl)-AMP + GDP + phosphate + 2 H(+) [RHEA:15753]
Step 2 of 2: adenylosuccinate lyase (EC 4.3.2.2). Genes: purB (FEMY_14940, A0A149VYG2)
  (2S)-2-[5-amino-1-(5-phospho-beta-D-ribosyl)imidazole-4-carboxamido]succinate = 5-amino-1-(5-phospho-beta-D-ribosyl)imidazole-4-carboxamide + fumarate [RHEA:23920]
  N(6)-(1,2-dicarboxyethyl)-AMP = fumarate + AMP [RHEA:16853]
